Organism: Paraplanobispora siamensis. Proteins placed by automatic annotation (unreviewed entries).

Sub-pathway: menaquinol from 1,4-dihydroxy-2-naphthoate
Step 1 of 2: 1,4-dihydroxy-2-naphthoate polyprenyltransferase (EC 2.5.1.74). Genes: menA (Psi01_25230, A0A8J3WJQ4)
  an all-trans-polyprenyl diphosphate + 1,4-dihydroxy-2-naphthoate + H(+) = a 2-demethylmenaquinol + CO2 + diphosphate [RHEA:26478]
Step 2 of 2: demethylmenaquinone methyltransferase (EC 2.1.1.163). Genes: menG_1 (Psi01_15910, A0A8J3WKM0)
  a 2-demethylmenaquinol + S-adenosyl-L-methionine = a menaquinol + S-adenosyl-L-homocysteine + H(+) [RHEA:42640]

Not placed at a step:
Member: o-succinylbenzoate synthase (EC 4.2.1.113). Genes: menC_2 (Psi01_61780, A0A8J3STX6)
  (1R,6R)-6-hydroxy-2-succinyl-cyclohexa-2,4-diene-1-carboxylate = 2-succinylbenzoate + H2O [RHEA:10196]
Member: 2-succinyl-5-enolpyruvyl-6-hydroxy-3-cyclohexene-1-carboxylic-acid synthase (EC 2.2.1.9). Genes: menD (Psi01_61770, A0A8J3SMG9)
  isochorismate + 2-oxoglutarate + H(+) = 5-enolpyruvoyl-6-hydroxy-2-succinyl-cyclohex-3-ene-1-carboxylate + CO2 [RHEA:25593]
Member: 1,4-dihydroxy-2-naphthoyl-CoA synthase (EC 4.1.3.36). Genes: menB (Psi01_35720, A0A8J3WLX4)
  2-succinylbenzoyl-CoA + H(+) = 1,4-dihydroxy-2-naphthoyl-CoA + H2O [RHEA:26562]
Other members. Genes: menC_3 (Psi01_64450, A0A8J3SNL4), ubiA (Psi01_74260, A0A8J3WRF0)

Pathway: menaquinone biosynthesis (quinol/quinone metabolism) in Paraplanobispora siamensis.
